Glycolysis in Affinirhizobium straminoryzae

Class: Carbohydrate degradation. Proteins placed by automatic annotation (unreviewed entries).

Sub-pathway: D-glyceraldehyde 3-phosphate and glycerone phosphate from D-glucose
Step 2 of 4: glucose-6-phosphate isomerase (EC 5.3.1.9). Genes: pgi (FNA46_02410, A0A549TGW6)
  alpha-D-glucose 6-phosphate = beta-D-fructose 6-phosphate [RHEA:11816]
Step 3 of 4: diphosphate--fructose-6-phosphate 1-phosphotransferase (EC 2.7.1.90). Genes: pfp (FNA46_15525, A0A549T6K9)
  beta-D-fructose 6-phosphate + diphosphate = beta-D-fructose 1,6-bisphosphate + phosphate + H(+) [RHEA:13613]

Sub-pathway: D-glyceraldehyde 3-phosphate from glycerone phosphate
Step 1 of 1: triose-phosphate isomerase (EC 5.3.1.1). Genes: tpiA (FNA46_03395, A0A549TGL7)
  D-glyceraldehyde 3-phosphate = dihydroxyacetone phosphate [RHEA:18585]

Sub-pathway: pyruvate from D-glyceraldehyde 3-phosphate
Step 2 of 5: phosphoglycerate kinase (EC 2.7.2.3). Genes: pgk (FNA46_15785, A0A549T5U8)
  (2R)-3-phosphoglycerate + ATP = (2R)-3-phospho-glyceroyl phosphate + ADP [RHEA:14801]
Step 3 of 5: phosphoglycerate mutase (2,3-diphosphoglycerate-dependent) (EC 5.4.2.11); phosphoglycerate mutase (2,3-diphosphoglycerate-independent) (EC 5.4.2.12). Genes: gpmA (FNA46_18015, A0A549T3C6)
  (2R)-2-phosphoglycerate = (2R)-3-phosphoglycerate [RHEA:15901]
Step 4 of 5: phosphopyruvate hydratase (EC 4.2.1.11). Genes: eno (FNA46_03690, A0A549TFW9)
  (2R)-2-phosphoglycerate = phosphoenolpyruvate + H2O [RHEA:10164]
Step 5 of 5: pyruvate kinase (EC 2.7.1.40). Genes: pyk (FNA46_23975, A0A549SQZ0), FNA46_21805 (A0A549SY85)
  pyruvate + ATP = phosphoenolpyruvate + ADP + H(+) [RHEA:18157]

Not placed at a step:
Other members. Genes: FNA46_15800 (A0A549T5V3)
